Fructose and mannose metabolism in unclassified Ruminococcaceae (metagenomic species pangenome msp_0957)
Subsystem of Gut microbiome atlas model msp_0957, a genome-scale metabolic model of unclassified Ruminococcaceae (metagenomic species pangenome msp_0957). It holds 12 reactions.
The model file names no subsystems; reactions are grouped by the subsystem or pathway that their identifiers have in BiGG, VMH, KEGG or MetaCyc, so a group may be only a fragment of its pathway.

reaction | equation | compartment | EC | gene rule | PMID
D-Glucitol:NAD+ 2-oxidoreductase | NAD + Sorbitol <=> NADH + H+ + D-Fructose | cytosol | 1.1.1.14, 1.1.1.15 | - | -
Protein-N(pai)-phosphohistidine:sugar N(pai)-phosphotransferase | H+ + D-Fructose + Protein N-pros-phosphohistidine => D-fructose-1-phosphate + Protein histidine | cytosol | 2.7.1.69 | - | -
ATP:D-fructose-1-phosphate 6-phosphotransferase | ATP + D-fructose-1-phosphate => ADP + D-fructose-1,6-bisphosphate | cytosol | 2.7.1.56 | - | -
D-Fructose 1-phosphate D-glyceraldehyde-3-phosphate-lyase | D-fructose-1-phosphate => Glycerone-phosphate + D-Glyceraldehyde | cytosol | 4.1.2.13 | - | -
L-Fuculose-1-phosphate lactaldehyde-lyase | L-Fuculose1-phosphate <=> Glycerone-phosphate + L-Lactaldehyde | cytosol | 4.1.2.17 | - | -
L-Rhamnulose-1-phosphate lactaldehyde-lyase | L-Rhamnulose 1-phosphate <=> Glycerone-phosphate + L-Lactaldehyde | cytosol | 4.1.2.19 | - | -
GDPmannose 4,6-hydro-lyase | GDP-mannose => H2O + GDP-4-dehydro-D-rhamnose | cytosol | 4.2.1.47 | - | -
L-Rhamnose ketol-isomerase | L-Rhamnose <=> L-Rhamnulose | cytosol | 5.3.1.14 | - | -
ATP:L-rhamnulose 1-phosphotransferase | ATP + L-Rhamnulose <=> ADP + L-Rhamnulose 1-phosphate | cytosol | 2.7.1.5 | - | -
L-Fucose ketol-isomerase | L-Fucose <=> L-Fuculose | cytosol | 5.3.1.25 | - | -
Protein-N(pai)-phosphohistidine:sugar N(pai)-phosphotransferase | H+ + D-Mannose + Protein N-pros-phosphohistidine => D-mannose-6-phosphate + Protein histidine | cytosol | 2.7.1.69 | - | -
D-Mannose 6-phosphate 1,6-phosphomutase | D-mannose-6-phosphate <=> D-Mannose1-phosphate | cytosol | 5.4.2.8 | - | -